Carbohydrate-active enzymes of one genome, by CAZy family (locus or protein name [GenBank protein]).
Glycoside Hydrolases (GH) in 46 proteins; GlycosylTransferases (GT) in 55 proteins; Polysaccharide Lyases (PL) in 1 proteins; Carbohydrate Esterases (CE) in 4 proteins; Carbohydrate-Binding Modules (CBM) in 7 proteins

GH1 (1): PCC82_22965 [XHE16185.1]
GH2 (2): PCC82_12700 [XHE12628.1]; PCC82_06765 [XHE14433.1]
GH3 (1): PCC82_07605 (NagZ) [XHE14590.1]
GH4 (2): PCC82_23820 [XHE16348.1]; PCC82_23795 [XHE16343.1]
GH8 (1): PCC82_16850 [XHE15046.1]
GH10 (1): PCC82_10910 (UppI) [XHE12300.1]
GH13 (3): PCC82_10590 [XHE12242.1]; PCC82_01195 [XHE14774.1]; PCC82_20190 (AmyA) [XHE15675.1]
GH16 (2): PCC82_21075 [XHE15838.1]; PCC82_18705 [XHE15394.1]
GH19 (1): PCC82_03185 [XHE13762.1]
GH20 (1): PCC82_12805 [XHE12649.1]
GH23 (7): PCC82_03560 [XHE13833.1]; PCC82_09685 [XHE12076.1]; PCC82_09715 [XHE12081.1]; PCC82_15750 [XHE16422.1]; PCC82_24825 [XHE16506.1]; PCC82_18270 [XHE15314.1]; PCC82_24845 [XHE16510.1]
GH24 (1): PCC82_11315 [XHE12378.1]
GH25 (2): PCC82_09730 [XHE12084.1]; PCC82_15110 [XHE13086.1]
GH26 (1): PCC82_16875 [XHE15051.1]
GH28 (1): PCC82_23325 [XHE16256.1]
GH31 (1): PCC82_16750 [XHE15026.1]
GH32 (1): PCC82_03135 [XHE13754.1]
GH75 (1): PCC82_01845 [XHE13507.1]
GH102 (1): PCC82_14025 [XHE12886.1]
GH103 (4): PCC82_14425 [XHE12958.1]; PCC82_09735 [XHE12085.1]; PCC82_19565 [XHE15556.1]; PCC82_11950 [XHE12497.1]
GH105 (2): PCC82_15980 [XHE14879.1]; PCC82_23330 [XHE16257.1]
GH154 (1): PCC82_15820 [XHE14847.1]
GHnc (4): PCC82_18640 [XHE15381.1]; PCC82_25270 [XHE16742.1]; PCC82_01085 [XHE14773.1]; PCC82_11745 [XHE12459.1]
GT1 (2): PCC82_12785 [XHE12645.1]; PCC82_12775 [XHE12643.1]
GT2 (13): PCC82_10205 [XHE14717.1]; PCC82_21055 [XHE15834.1]; PCC82_10920 (UppJ) [XHE12302.1]; PCC82_21100 [XHE15843.1]; PCC82_21065 [XHE15836.1]; PCC82_16860 (BcsA) [XHE15048.1]; PCC82_10915 (UppH) [XHE12301.1]; PCC82_00565 [XHE13270.1]; PCC82_23460 [XHE16280.1]; PCC82_21060 [XHE15835.1]; PCC82_16885 [XHE15053.1]; PCC82_21090 [XHE15841.1]; PCC82_11350 [XHE12385.1]
GT2+GT4 (1): PCC82_23455 [XHE16279.1]
GT4 (12): PCC82_05025 (UppD) [XHE14114.1]; PCC82_18675 [XHE15388.1]; PCC82_12740 [XHE12636.1]; PCC82_18680 [XHE15389.1]; PCC82_12780 [XHE12644.1]; PCC82_16675 [XHE15012.1]; PCC82_10030 [XHE12140.1]; PCC82_18670 [XHE15387.1]; PCC82_18620 [XHE16448.1]; PCC82_18635 [XHE15380.1]; PCC82_10600 [XHE12243.1]; PCC82_01515 [XHE13444.1]
GT5 (1): PCC82_21175 (GlgA) [XHE15857.1]
GT19 (1): PCC82_05735 (LpxB) [XHE14238.1]
GT21 (1): PCC82_08235 [XHE11801.1]
GT25 (2): PCC82_09455 [XHE12033.1]; PCC82_08200 [XHE11794.1]
GT26 (1): PCC82_10930 (UppL) [XHE14729.1]
GT28 (1): PCC82_09620 (MurG) [XHE12065.1]
GT30 (1): PCC82_01705 (WaaA) [XHE13481.1]
GT35 (1): PCC82_21190 [XHE15860.1]
GT41 (1): PCC82_21980 [XHE15999.1]
GT51 (5): PCC82_03080 [XHE13743.1]; PCC82_14485 [XHE12969.1]; PCC82_05515 [XHE14200.1]; PCC82_13420 (MtgA) [XHE14744.1]; PCC82_19110 (PbpC) [XHE15472.1]
GT70 (1): PCC82_24920 [XHE16524.1]
GT84+GH189+GH94 (1): PCC82_13465 [XHE12777.1]
GT119 (1): PCC82_09625 (FtsW) [XHE12066.1]
GT121 (2): PCC82_10895 (UppW) [XHE12299.1]; PCC82_00580 (UppY) [XHE13272.1]
GTnc (4): PCC82_09015 [XHE11950.1]; PCC82_01160 (fragment) [XHE13379.1]; PCC82_01840 [XHE13506.1]; PCC82_21070 [XHE15837.1]
GTnc+GT2 (1): PCC82_23440 [XHE16277.1]
PL15 (1): PCC82_20650 [XHE15757.1]
CE4 (1): PCC82_10755 (PuuE) [XHE12272.1]
CE9 (2): PCC82_12860 (NagA) [XHE12660.1]; PCC82_12405 [XHE12581.1]
CE11 (1): PCC82_09575 (LpxC) [XHE12057.1]
CBM48+GH13 (2): PCC82_21165 (GlgX) [XHE15855.1]; PCC82_21185 (GlgB) [XHE15859.1]
CBM50 (3): PCC82_14160 (LysM) [XHE12912.1]; PCC82_03765 [XHE13874.1]; PCC82_19525 [XHE15548.1]
CBM50+CBM50 (1): PCC82_07560 [XHE14581.1]
CBM66+CBM66 (1): PCC82_22535 [XHE16103.1]

Name of this entry: Agrobacterium deltae 7-2H.